Disease: thrombophilia due to thrombin defect
Species: Mus musculus
Database: Rat Genome Database disease ontology annotations
Description: A thrombophilia characterized by recurrent thrombophilia that has material basis in heterozygous mutation in F2 on chromosome 11p11.2.
Identifier: DOID:0111907
Synonyms: hyperprothrombinemia; prothrombin G20210a thrombophilia; prothrombin-related thrombophilia; prothrombin thrombophilia; THPH1; thrombophilia due to factor 2 defect
Parent terms: is a autosomal dominant disease; is a thrombophilia
Evidence codes: ISO sequence orthology

Genes annotated directly (5):
- F13a1 (coagulation factor XIII, A1 subunit): ISO from OMIM; ISO from ClinVar PMID:25741868
- F2 (coagulation factor II): ISO from OMIM; ISO from ClinVar PMID:14629473
- F5 (coagulation factor V): ISO from ClinVar PMID:11950065
- Habp2 (hyaluronic acid binding protein 2): susceptibility, ISO from OMIM
- Mthfr (methylenetetrahydrofolate reductase): ISO from OMIM; ISO from ClinVar PMID:15048559
